MapMan bin: Cell cycle organisation > cytokinesis > cell-plate formation > SNARE cell-plate vesicle fusion complex
Species: Lotus japonicus
Database: MapMan bin assignment (PLAZA 5.0)
Identifier: 13.4.2.3
Parent bin: Cell cycle organisation > cytokinesis > cell-plate formation
Child terms with annotated genes: Cell cycle organisation > cytokinesis > cell-plate formation > SNARE cell-plate vesicle fusion complex > Qa-SNARE component KNOLLE (1); Cell cycle organisation > cytokinesis > cell-plate formation > SNARE cell-plate vesicle fusion complex > Qb-SNARE component NPSN11 (1); Cell cycle organisation > cytokinesis > cell-plate formation > SNARE cell-plate vesicle fusion complex > Qc-SNARE component SYP71 (3); Cell cycle organisation > cytokinesis > cell-plate formation > SNARE cell-plate vesicle fusion complex > R-SNARE component VAMP721/VAMP722 (8)

Cell cycle organisation > cytokinesis > cell-plate formation > SNARE cell-plate vesicle fusion complex > Qa-SNARE component KNOLLE (1):
- Lj2g0014174

Cell cycle organisation > cytokinesis > cell-plate formation > SNARE cell-plate vesicle fusion complex > Qb-SNARE component NPSN11 (1):
- Lj4g0026409

Cell cycle organisation > cytokinesis > cell-plate formation > SNARE cell-plate vesicle fusion complex > Qc-SNARE component SYP71 (3):
- Lj5g0009543
- Lj3g0001058
- Lj1g0001952

Cell cycle organisation > cytokinesis > cell-plate formation > SNARE cell-plate vesicle fusion complex > R-SNARE component VAMP721/VAMP722 (8):
- Lj1g0009688
- Lj1g0012854
- Lj3g0016165
- Lj4g0013089
- Lj4g0013250
- Lj6g0000680
- Lj6g0024468
- Lj6g0027287
